Fatty acid biosynthesis - Candidatus Improbicoccus pseudotrichonymphae
KEGG pathway ips00061
Organism: Candidatus Improbicoccus pseudotrichonymphae (Prokaryotes > Bacteria > Clostridia > Improbicoccus)
Derived from the reference map by orthology, which does not show that the pathway is active here.
Class: Metabolism > Lipid metabolism

## Reactions
  Acetoacetyl-[acp] <=> (3R)-3-Hydroxybutanoyl-[acyl-carrier protein]. (3R)-3-Hydroxybutanoyl-[acyl-carrier protein] + NADP+ <=> Acetoacetyl-[acp] + NADPH + H+ (R04533, EC 1.1.1.100). Catalysed by 3-oxoacyl-[acyl-carrier protein] reductase: CfP315_0268.
  3-Oxohexanoyl-[acp] <=> (3R)-3-Hydroxyhexanoyl-[acyl-carrier protein]. (3R)-3-Hydroxyhexanoyl-[acyl-carrier protein] + NADP+ <=> 3-Oxohexanoyl-[acp] + NADPH + H+ (R04953, EC 1.1.1.100). Catalysed by 3-oxoacyl-[acyl-carrier protein] reductase: CfP315_0268.
  3-Oxooctanoyl-[acp] <=> (3R)-3-Hydroxyoctanoyl-[acyl-carrier protein]. (3R)-3-Hydroxyoctanoyl-[acyl-carrier protein] + NADP+ <=> 3-Oxooctanoyl-[acp] + NADPH + H+ (R04536, EC 1.1.1.100). Catalysed by 3-oxoacyl-[acyl-carrier protein] reductase: CfP315_0268.
  3-Oxodecanoyl-[acp] <=> (3R)-3-Hydroxydecanoyl-[acyl-carrier protein]. (3R)-3-Hydroxydecanoyl-[acyl-carrier protein] + NADP+ <=> 3-Oxodecanoyl-[acp] + NADPH (R04534, EC 1.1.1.100). Catalysed by 3-oxoacyl-[acyl-carrier protein] reductase: CfP315_0268.
  3-Oxododecanoyl-[acp] <=> (3R)-3-Hydroxydodecanoyl-[acyl-carrier protein]. (3R)-3-Hydroxydodecanoyl-[acyl-carrier protein] + NADP+ <=> 3-Oxododecanoyl-[acp] + NADPH + H+ (R04964, EC 1.1.1.100). Catalysed by 3-oxoacyl-[acyl-carrier protein] reductase: CfP315_0268.
  3-Oxotetradecanoyl-[acp] <=> (3R)-3-Hydroxytetradecanoyl-[acyl-carrier protein]. (3R)-3-Hydroxytetradecanoyl-[acyl-carrier protein] + NADP+ <=> 3-Oxotetradecanoyl-[acp] + NADPH + H+ (R04566, EC 1.1.1.100). Catalysed by 3-oxoacyl-[acyl-carrier protein] reductase: CfP315_0268.
  3-Oxohexadecanoyl-[acp] <=> (3R)-3-Hydroxypalmitoyl-[acyl-carrier protein]. (3R)-3-Hydroxypalmitoyl-[acyl-carrier protein] + NADP+ <=> 3-Oxohexadecanoyl-[acp] + NADPH + H+ (R04543, EC 1.1.1.100). Catalysed by 3-oxoacyl-[acyl-carrier protein] reductase: CfP315_0268.
  3-Oxoacyl-[acyl-carrier protein] <=> (3R)-3-Hydroxyacyl-[acyl-carrier protein]. (3R)-3-Hydroxyacyl-[acyl-carrier protein] + NADP+ <=> 3-Oxoacyl-[acyl-carrier protein] + NADPH + H+ (R02767, EC 1.1.1.100). Catalysed by 3-oxoacyl-[acyl-carrier protein] reductase: CfP315_0268.
  3-Oxostearoyl-[acp] <=> (3R)-3-Hydroxyoctadecanoyl-[acyl-carrier protein]. 3-Oxostearoyl-[acp] + NADPH + H+ <=> (3R)-3-Hydroxyoctadecanoyl-[acyl-carrier protein] + NADP+ (R07763, EC 1.1.1.100). Catalysed by 3-oxoacyl-[acyl-carrier protein] reductase: CfP315_0268.

## Other genes on the map
  CfP315_0248: acyl carrier protein [K02078]
